EMBL GEMs Marinactinospora thermotolerans DSM 45154: Carbohydrates and related molecules
Organism: Marinactinospora thermotolerans DSM 45154
13 reactions and 8 genes.
The model file names no subsystems; reactions are grouped by the subsystem or pathway that their identifiers have in BiGG, VMH, KEGG or MetaCyc, so a group may be only a fragment of its pathway.

reaction | equation | compartment | EC | gene rule | PMID
Alpha amylase | Starch -> Dextrin | extracellular space | 3.2.1.1 | WP_078760414.1 | -
Aldehyde dehydrogenase  propanal  NAD | H2O + NAD+ + Propanal -> 2 H+ + NADH + Propionate (n-C3:0) | cytosol | - | WP_078762120.1 | -
Aldehyde dehydrogenase  aminoacetaldehyde  NAD | H2O + NAD+ + Aminoacetaldehyde -> Glycine + H+ + NADH | cytosol | - | WP_078762120.1 | -
Aldehyde dehydrogenase  hexanal  NAD | H2O + NAD+ + Hexanal -> 2 H+ + Hexanoate (n-C6:0) + NADH | cytosol | 1.2.1.3, 1.2.1.36, 1.2.1.48 | WP_078762120.1 | -
Arabinose reductase | L-Arabinose + H+ + NADPH <-> NADP+ + L Arabinitol | cytosol | 1.1.1.2, 1.1.1.21 | WP_078759763.1 | -
Glucarate dehydratase | D-Glucarate -> H2O + 5 Dehydro 4 deoxy D glucarate | cytosol | 4.2.1.40 | WP_078759544.1 | -
5 dehydro 4 deoxyglucarate aldolase | 5 Dehydro 4 deoxy D glucarate -> Pyruvate + 2 Hydroxy 3 oxopropanoate | cytosol | 4.1.2.20 | - | -
2 hydroxy 3 oxopropionate reductase  NAD | (R)-Glycerate + NAD+ <-> H+ + NADH + 2 Hydroxy 3 oxopropanoate | cytosol | 1.1.1, 1.1.1.60 | - | -
Glyoxalate carboligase | 2 Glyoxylate + H+ -> CO2 + 2 Hydroxy 3 oxopropanoate | cytosol | 4.1.1.47 | WP_078761934.1 | -
Gluconokinase | ATP + D Gluconate -> 6-Phospho-D-gluconate + ADP + H+ | cytosol | 2.7.1.12 | - | -
Inositol catabolic reactions  lumped | ATP + 2-Inosose -> ADP + Dihydroxyacetone phosphate + 2 H+ + Malonate semialdehyde | cytosol | - | - | -
Alpha N arabinofuranosidase | 3 H2O + Alpha L Arabinan -> 3 L-Arabinose | extracellular space | - | WP_078760522.1 | -
Salicin 6 phosphate glucohydrolase | H2O + Salicin 6-phosphate -> D-Glucose 6-phosphate + 2 Hydroxymethyl phenol | cytosol | 3.2.1.86 | WP_078763304.1 or WP_078763546.1 | -